Target: Tgfbr3
Organism: Rattus norvegicus (translated from human by orthology)
Evidence: text mining, prediction, high-throughput screens or automatic expansion of pathway diagrams; not curated as such by hand
Identifier: P26342
Protein name: Transforming growth factor beta receptor type 3

Text-mined or predicted regulation:
1. A0A0G2JSI8 regulates transcription of Tgfbr3 [HTRIdb, ReMap, DoRothEA confidence D; PMID 20610535]
2. Transcription factors without a cited paper, each regulates transcription of Tgfbr3: A0A0G2K331, A0A0G2K7Q3, A0A8I5ZY95, A0A8I6AKC1, A6HIJ2, A6HJ62, A6HRJ3, A6IUK8, A6IXY6, A6K4S7, A6K7B1, A6KC47, Atf3, Atf7, Batf, Cdx2, Cebpb, Creb1, Crem, Esr2, F7EYG9, Fosl1, Fosl2, Foxk2, Hinfp, Hmbox1, Ikzf1, Jun, Jund, Maf, Mafb, Maff, Mafg, Mef2a, Nfkb1, Nfkb2, Nfya, Nr2f2, Nr2f6, Nr3c1, Pax8, Pdx1, Pgr, Pknox1, Prdm1, Q6MG87, Rela, Relb, Runx2, Runx3, Setdb1, Sox6, Sp1, Tal1, Tbp, Tead4, Yy1, Zeb2, Zfp318, Zfp644, Zfp658, Znf24, Znf750 [ReMap, DoRothEA confidence D]; A0A8I5ZMQ8, E2f4, Egr1, Esr1, Ets1, Runx1, Tfap2c [PAZAR, DoRothEA confidence D]; A0A8I5ZMT2, Foxo1, Nfic, Stat5b [ARACNe-GTEx, ReMap, DoRothEA confidence C]; Fos, Foxa1, Gata2, Hnf4a [PAZAR, ReMap, DoRothEA confidence B]; Meis2 [ARACNe-GTEx, HOCOMOCO, ReMap, DoRothEA confidence B]; Mitf [ARACNe-GTEx, PAZAR, DoRothEA confidence D]; Tcf7, Tcf7l2 [JASPAR, ReMap, DoRothEA confidence C]